EMBL GEMs Mycobacterium colombiense CECT 3035: Other Amino Acid Metabolism
Organism: Mycobacterium colombiense CECT 3035
4 reactions and 3 genes.
The model file names no subsystems; reactions are grouped by the subsystem or pathway that their identifiers have in BiGG, VMH, KEGG or MetaCyc, so a group may be only a fragment of its pathway.

- H2O + Acetamide → Acetate + Ammonium in the cytosol. Amidase (EC 3.5.1.4), encoded by MCOL_RS05675.
- Choline + NAD+ → Betaine aldehyde + H+ + NADH in the cytosol. Choline dehydrogenase (EC 1.1.1.1), encoded by MCOL_RS08260.
- D-Alanine + H2O + O2 → Hydrogen peroxide + Ammonium + Pyruvate in the cytosol. D amino acid oxidase (EC 1.4.3.3), encoded by MCOL_RS08865.
- H+ + Ammonium hydroxide ⇌ H2O + Ammonium in the cytosol. NH4OH dissociation, no gene assigned.

Genes: MCOL_RS05675, MCOL_RS08260, MCOL_RS08865